Riboflavin biosynthesis in Phocaeicola coprophilus DSM 18228 = JCM 13818

Class: Cofactor biosynthesis. Proteins placed by automatic annotation (unreviewed entries).

Sub-pathway: 2-hydroxy-3-oxobutyl phosphate from D-ribulose 5-phosphate
Step 1 of 1: 3,4-dihydroxy-2-butanone-4-phosphate synthase (EC 4.1.99.12); GTP cyclohydrolase II (EC 3.5.4.25). Genes: ribB (BACCOPRO_03596, S0FC83)
  D-ribulose 5-phosphate = (2S)-2-hydroxy-3-oxobutyl phosphate + formate + H(+) [RHEA:18457]
  GTP + 4 H2O = 2,5-diamino-6-hydroxy-4-(5-phosphoribosylamino)-pyrimidine + formate + 2 phosphate + 3 H(+) [RHEA:23704]

Sub-pathway: riboflavin from 2-hydroxy-3-oxobutyl phosphate and 5-amino-6-(D-ribitylamino)uracil
Step 1 of 2: 6,7-dimethyl-8-ribityllumazine synthase (EC 2.5.1.78). Genes: ribH (BACCOPRO_00532, S0F575)
  (2S)-2-hydroxy-3-oxobutyl phosphate + 5-amino-6-(D-ribitylamino)uracil = 6,7-dimethyl-8-(1-D-ribityl)lumazine + phosphate + 2 H2O + H(+) [RHEA:26152]

Not placed at a step:
Other members. Genes: ribD (BACCOPRO_01999, S0FDI0)
